GMP biosynthesis in Nipponia nippon

Class: Purine metabolism. Proteins placed by automatic annotation (unreviewed entries).

Sub-pathway: GMP from XMP (L-Gln route)
Step 1 of 1: GMP synthase (glutamine-hydrolyzing) (EC 6.3.5.2). Genes: Y956_08709 (A0A091V125)
  XMP + L-glutamine + ATP + H2O = GMP + L-glutamate + AMP + diphosphate + 2 H(+) [RHEA:11680]
